RNA processing > pre-mRNA splicing
Setaria italica, MapMan bin assignment (PLAZA 5.0)

Identifier: 16.2
Parent bin: RNA processing
Child terms with annotated genes: RNA processing > pre-mRNA splicing > U2-type-intron-specific major spliceosome (60); RNA processing > pre-mRNA splicing > U1/U2/U4/U5-associated Sm accessory ribonucleoprotein complex (12); RNA processing > pre-mRNA splicing > U6-associated LSm accessory ribonucleoprotein complex (9); RNA processing > pre-mRNA splicing > U12-type-intron-specific minor spliceosome (9); RNA processing > pre-mRNA splicing > spliceosome-associated non-snRNP MOS4-associated complex (MAC) (23); RNA processing > pre-mRNA splicing > spliceosome-associated non-snRNP factor activities (32); RNA processing > pre-mRNA splicing > spliceosome assembly and disassembly (17); RNA processing > pre-mRNA splicing > intron-lariat-RNA degrading (2)

RNA processing > pre-mRNA splicing > U2-type-intron-specific major spliceosome (60):
- Seita.9G040800
- Seita.9G436100
- Seita.1G093800
- Seita.7G267200
- Seita.9G233500
- Seita.3G205100
- Seita.4G257900
- Seita.4G067300
- Seita.5G423600
- Seita.2G125000
- Seita.9G454400
- Seita.1G375000
- Seita.2G153600
- Seita.4G290900
- Seita.1G024700
- Seita.5G263400
- Seita.2G051100
- Seita.6G165900
- Seita.7G193400
- Seita.1G063300
- Seita.1G305100
- Seita.3G012600
- Seita.9G495800
- Seita.8G204500
- Seita.9G401600
- Seita.3G146200
- Seita.3G027600
- Seita.6G010500
- Seita.6G144700
- Seita.4G193100
- Seita.1G225500
- Seita.2G255600
- Seita.5G243700
- Seita.1G009000
- Seita.9G215900
- Seita.3G246400
- Seita.1G153700
- Seita.9G205300
- Seita.9G197200
- Seita.4G060000
- Seita.5G272600
- Seita.8G236800
- Seita.5G139400
- Seita.9G555800
- Seita.4G122000
- Seita.9G455700
- Seita.7G071900
- Seita.5G465000
- Seita.1G090100
- Seita.9G214100
- Seita.9G295400
- Seita.9G016500
- Seita.6G010100
- Seita.4G220400
- Seita.9G473700
- Seita.2G179200
- Seita.6G145200
- Seita.2G361100
- Seita.6G129000
- Seita.9G008900

RNA processing > pre-mRNA splicing > U1/U2/U4/U5-associated Sm accessory ribonucleoprotein complex (12):
Seita.5G465700, Seita.7G169200, Seita.3G065200, Seita.9G367700, Seita.6G062900, Seita.2G044300, Seita.2G385800, Seita.1G002300, Seita.1G065900, Seita.1G067900, Seita.7G132400, Seita.9G473900

RNA processing > pre-mRNA splicing > U6-associated LSm accessory ribonucleoprotein complex (9):
Seita.1G169600 Seita.3G119600 Seita.3G227700 Seita.3G257000 Seita.5G393500 Seita.6G058800 Seita.7G075200 Seita.7G112700 Seita.7G254500

RNA processing > pre-mRNA splicing > U12-type-intron-specific minor spliceosome (9):
Seita.1G004000, Seita.1G195300, Seita.2G271500, Seita.2G298800, Seita.3G027700, Seita.5G011900, Seita.5G060700, Seita.7G057800, Seita.9G418100

RNA processing > pre-mRNA splicing > spliceosome-associated non-snRNP MOS4-associated complex (MAC) (23):
Seita.1G092100, Seita.1G222700, Seita.1G327600, Seita.2G005600, Seita.2G060500, Seita.2G411500, Seita.3G214400, Seita.3G240400, Seita.3G361000, Seita.4G025300, Seita.4G058100, Seita.4G087800, Seita.4G165900, Seita.4G276200, Seita.5G052100, Seita.5G388200, Seita.7G057500, Seita.9G215000, Seita.9G228900, Seita.9G374100, Seita.9G381200, Seita.9G466800, Seita.9G467000

RNA processing > pre-mRNA splicing > spliceosome-associated non-snRNP factor activities (32):
- Seita.1G107000
- Seita.1G228900
- Seita.1G347000
- Seita.2G282800
- Seita.2G402800
- Seita.3G042400
- Seita.3G042500
- Seita.3G270900
- Seita.3G326000
- Seita.3G409300
- Seita.4G017000
- Seita.4G036400
- Seita.4G045100
- Seita.4G238900
- Seita.5G020500
- Seita.5G110500
- Seita.5G154200
- Seita.5G229600
- Seita.6G077800
- Seita.6G158400
- Seita.6G236300
- Seita.7G015000
- Seita.7G272100
- Seita.7G322300
- Seita.8G027800
- Seita.8G249800
- Seita.9G120400
- Seita.9G385400
- Seita.9G389400
- Seita.9G395300
- Seita.9G408600
- Seita.9G568700

RNA processing > pre-mRNA splicing > spliceosome assembly and disassembly (17):
Seita.9G426000, Seita.7G163700, Seita.3G152600, Seita.4G042700, Seita.2G326100, Seita.9G387000, Seita.9G006700, Seita.8G106500, Seita.5G197200, Seita.3G386500, Seita.9G492000, Seita.6G053500, Seita.9G121600, Seita.1G005500, Seita.3G120700, Seita.1G094700, Seita.3G256300

RNA processing > pre-mRNA splicing > intron-lariat-RNA degrading (2):
- Seita.1G335100
- Seita.9G110700
